Alanine and Aspartate Metabolism in Erythrobacter marinus KCTC 23554
Subsystem of EMBL GEMs Erythrobacter marinus KCTC 23554, a genome-scale metabolic model of Erythrobacter marinus KCTC 23554. It holds 8 reactions and 9 genes.
The model file names no subsystems; reactions are grouped by the subsystem or pathway that their identifiers have in BiGG, VMH, KEGG or MetaCyc, so a group may be only a fragment of its pathway.

- L-Alanine <-> D-Alanine in the cytosol. Alanine racemase (EC 5.1.1.1), encoded by WP_047093686.1.
- 2-Oxoglutarate + L-Alanine <-> L-Glutamate + Pyruvate in the cytosol. L-alanine transaminase (EC 2.6.1.2), encoded by WP_047092206.1.
- 2-Oxoglutarate + L-Aspartate <-> L-Glutamate + Oxaloacetate in the cytosol. Aspartate transaminase (EC 2.6.1.1), encoded by WP_047093109.1 or WP_047093211.1.
- L-Asparagine + H2O -> L-Aspartate + Ammonium in the periplasm. L-asparaginase (EC 3.5.1.38), encoded by WP_047093248.1.
- L-Asparagine + H2O -> L-Aspartate + Ammonium in the cytosol. L-asparaginase (EC 3.5.1.38), encoded by WP_047093248.1 or WP_082126474.1.
- L-Aspartate + ATP + L-Glutamine + H2O -> AMP + L-Asparagine + L-Glutamate + H+ + Diphosphate in the cytosol. Asparagine synthase (glutamine-hydrolysing) (EC 6.3.5.4), encoded by WP_047092485.1 or WP_047093953.1.
- L-Aspartate + ATP + Ammonium -> AMP + L-Asparagine + H+ + Diphosphate in the cytosol. Asparagine synthetase (EC 6.3.1.1), encoded by WP_047093248.1.
- L-Aspartate + H2O + O2 -> Hydrogen peroxide + Ammonium + Oxaloacetate in the cytosol. L-aspartate oxidase (EC 1.4.3.2), encoded by WP_047092418.1.